Pyridoxine 5'-phosphate biosynthesis in Leptospira bandrabouensis

Class: Cofactor biosynthesis. Proteins placed by automatic annotation (unreviewed entries).

Sub-pathway: pyridoxine 5'-phosphate from D-erythrose 4-phosphate
Step 3 of 5: phosphoserine transaminase (EC 2.6.1.52). Genes: serC (EHR08_09680, A0A6H3NZV7)
  4-(phosphooxy)-L-threonine + 2-oxoglutarate = (R)-3-hydroxy-2-oxo-4-phosphooxybutanoate + L-glutamate [RHEA:16573]
  O-phospho-L-serine + 2-oxoglutarate = 3-phosphooxypyruvate + L-glutamate [RHEA:14329]
Step 5 of 5: pyridoxine 5'-phosphate synthase (EC 2.6.99.2). Genes: pdxJ (EHR08_02180, A0A6H3NUS9)
  3-amino-2-oxopropyl phosphate + 1-deoxy-D-xylulose 5-phosphate = pyridoxine 5'-phosphate + phosphate + 2 H2O + H(+) [RHEA:15265]
